(R)-pantothenate biosynthesis in Candidatus Pseudoramibacter fermentans

Class: Cofactor biosynthesis. Proteins placed by automatic annotation (unreviewed entries).

Sub-pathway: (R)-pantoate from 3-methyl-2-oxobutanoate
Step 2 of 2: 2-dehydropantoate 2-reductase (EC 1.1.1.169). Genes: FRC53_02290 (A0A6L5GQ83), FRC53_09410 (A0A6L5GTK9)
  (R)-pantoate + NADP(+) = 2-dehydropantoate + NADPH + H(+) [RHEA:16233]
